Central Metabolism in Pseudothermotoga thermarum DSM 5069
Subsystem of EMBL GEMs Pseudothermotoga thermarum DSM 5069, a genome-scale metabolic model of Pseudothermotoga thermarum DSM 5069. It holds 4 reactions and 5 genes.
The model file names no subsystems; reactions are grouped by the subsystem or pathway that their identifiers have in BiGG, VMH, KEGG or MetaCyc, so a group may be only a fragment of its pathway.

reaction | equation | compartment | EC | gene rule | PMID
Isobutyryl-CoA mutase | Butanoyl-CoA <=> Isobutyryl-CoA | cytosol | 5.4.99.13 | WP_013932216.1 and WP_041446399.1 | -
Inositol 2-dehydrogenase | Myo-Inositol + NAD+ => H+ + NADH + 2-Inosose | cytosol | 1.1.1.18 | WP_083815669.1 | -
3-oxoacid CoA-transferase (Succinyl-CoA: acetoacetate) | Acetoacetate + Succinyl-CoA => Acetoacetyl-CoA + Succinate | cytosol | 2.8.3.5 | WP_013932537.1 | -
Pyruvate,phosphate dikinase. | ATP + Phosphate + Pyruvate => AMP + H+ + Phosphoenolpyruvate + Diphosphate | cytosol | 2.7.9.1 | WP_013933178.1 | -

Genes: WP_013932216.1, WP_041446399.1, WP_083815669.1, WP_013932537.1, WP_013933178.1